Glutathione biosynthesis in Oryza glaberrima

Class: Sulfur metabolism. Proteins placed by automatic annotation (unreviewed entries).

Sub-pathway: glutathione from L-cysteine and L-glutamate
Step 1 of 2: glutamate--cysteine ligase (EC 6.3.2.2). Genes: LOC127773777 (I1PS53), ORGLA07G0113500 (I1QAJ3)
  L-cysteine + L-glutamate + ATP = gamma-L-glutamyl-L-cysteine + ADP + phosphate + H(+) [RHEA:13285]
Step 2 of 2: glutathione synthase (EC 6.3.2.3). Genes: ORGLA11G0173400 (I1R1U2), ORGLA12G0074300 (I1R5D7), ORGLA12G0123500 (I1R6S9)
  gamma-L-glutamyl-L-cysteine + glycine + ATP = glutathione + ADP + phosphate + H(+) [RHEA:13557]
